A KEGG organism pathway
Organism: Alternaria dauci (Eukaryotes > Fungi > Ascomycetes > Dothideomycetes)
The steps and any description are KEGG's general ones. This genome's genes are matched to them by orthology.

Genes:
- ACET3X_001955 (96082277): heat shock 70kDa protein 1/6/8 [K03283]
- ACET3X_006450 (96086772): heat shock 70kDa protein 1/6/8 [K03283]
- ACET3X_004452 (96084774): SNW domain-containing protein 1 [K06063]
- ACET3X_005903 (96086225): peptidyl-prolyl isomerase H (cyclophilin H) [K09567; EC 5.2.1.8]
- ACET3X_006531 (96086853): peptidyl-prolyl isomerase H (cyclophilin H) [K09567; EC 5.2.1.8]
- ACET3X_004660 (96084982): pre-mRNA-processing factor 19 [K10599; EC 2.3.2.27]
- ACET3X_008093 (96088415): small nuclear ribonucleoprotein B and B' [K11086]
- ACET3X_000468 (96080790): small nuclear ribonucleoprotein D1 [K11087]
- ACET3X_004384 (96084706): small nuclear ribonucleoprotein D3 [K11088]
- ACET3X_002599 (96082921): U2 small nuclear ribonucleoprotein A' [K11092]
- ACET3X_004608 (96084930): U1 small nuclear ribonucleoprotein 70kDa [K11093]
- ACET3X_008308 (96088630): U2 small nuclear ribonucleoprotein B'' [K11094]
- ACET3X_002433 (96082755): small nuclear ribonucleoprotein D2 [K11096]
- ACET3X_001186 (96081508): small nuclear ribonucleoprotein E [K11097]
- ACET3X_009565 (96089887): small nuclear ribonucleoprotein F [K11098]
- ACET3X_009256 (96089578): U4/U6.U5 tri-snRNP-associated protein 1 [K11984]
- ACET3X_006759 (96087081): U6 snRNA-associated Sm-like protein LSm2 [K12621]
- ACET3X_002426 (96082748): U6 snRNA-associated Sm-like protein LSm3 [K12622]
- ACET3X_005811 (96086133): U6 snRNA-associated Sm-like protein LSm4 [K12623]
- ACET3X_008324 (96088646): U6 snRNA-associated Sm-like protein LSm5 [K12624]
- ACET3X_008204 (96088526): U6 snRNA-associated Sm-like protein LSm6 [K12625]
- ACET3X_001269 (96081591): U6 snRNA-associated Sm-like protein LSm7 [K12626]
- ACET3X_002836 (96083158): U6 snRNA-associated Sm-like protein LSm8 [K12627]
- ACET3X_006943 (96087265): U4/U6 small nuclear ribonucleoprotein PRP4 [K12662]
- ACET3X_008787 (96089109): peptidyl-prolyl cis-trans isomerase-like 1 [K12733; EC 5.2.1.8]
- ACET3X_009643 (96089965): ATP-dependent RNA helicase DDX46/PRP5 [K12811; EC 5.6.2.7]
- ACET3X_009339 (96089661): ATP-dependent RNA helicase UAP56/SUB2 [K12812; EC 5.6.2.7]
- ACET3X_007281 (96087603): pre-mRNA-splicing factor ATP-dependent RNA helicase DHX16 [K12813; EC 5.6.2.6]
- ACET3X_006546 (96086868): pre-mRNA-splicing factor ATP-dependent RNA helicase DHX38/PRP16 [K12815; EC 5.6.2.6]
- ACET3X_005388 (96085710): pre-mRNA-processing factor 17 [K12816]
- ACET3X_001308 (96081630): pre-mRNA-splicing factor 18 [K12817]
- ACET3X_002813 (96083135): ATP-dependent RNA helicase DHX8/PRP22 [K12818; EC 5.6.2.6]
- ACET3X_005470 (96085792): pre-mRNA-processing factor SLU7 [K12819]
- ACET3X_009862 (96090184): pre-mRNA-splicing factor ATP-dependent RNA helicase DHX15/PRP43 [K12820; EC 5.6.2.6]
- ACET3X_009825 (96090147): pre-mRNA-processing factor 40 [K12821]
- ACET3X_000822 (96081144): ATP-dependent RNA helicase DDX5/DBP2 [K12823; EC 5.6.2.7]
- ACET3X_005441 (96085763): splicing factor 3A subunit 1 [K12825]
- ACET3X_009706 (96090028): splicing factor 3A subunit 2 [K12826]
- ACET3X_003318 (96083640): splicing factor 3A subunit 3 [K12827]
- ACET3X_006652 (96086974): splicing factor 3B subunit 1 [K12828]
- ACET3X_006077 (96086399): splicing factor 3B subunit 2 [K12829]
- ACET3X_001370 (96081692): splicing factor 3B subunit 3 [K12830]
- ACET3X_008476 (96088798): splicing factor 3B subunit 4 [K12831]
- ACET3X_004204 (96084526): splicing factor 3B subunit 5 [K12832]
- ACET3X_007436 (96087758): pre-mRNA branch site protein p14 [K12833]
- ACET3X_004856 (96085178): PHD finger-like domain-containing protein 5A [K12834]
- ACET3X_002514 (96082836): splicing factor U2AF 35 kDa subunit [K12836]
- ACET3X_007064 (96087386): splicing factor U2AF 65 kDa subunit [K12837]
- ACET3X_002067 (96082389): survival of motor neuron-related-splicing factor 30 [K12839]
- ACET3X_004100 (96084422): splicing factor 45 [K12840]
- ACET3X_000221 (96080543): U2-associated protein SR140 [K12842]
- ACET3X_007625 (96087947): U4/U6 small nuclear ribonucleoprotein PRP3 [K12843]
- ACET3X_009991 (96090313): U4/U6 small nuclear ribonucleoprotein PRP31 [K12844]
- ACET3X_002443 (96082765): U4/U6 small nuclear ribonucleoprotein SNU13 [K12845]
- ACET3X_008028 (96088350): U4/U6.U5 tri-snRNP-associated protein 2 [K12847]
- ACET3X_001949 (96082271): U4/U6.U5 tri-snRNP component SNU23 [K12848]
- ACET3X_005329 (96085651): pre-mRNA-splicing factor 38A [K12849]
- ACET3X_006618 (96086940): 116 kDa U5 small nuclear ribonucleoprotein component [K12852]
- ACET3X_006601 (96086923): pre-mRNA-splicing helicase BRR2 [K12854; EC 5.6.2.6]
- ACET3X_007520 (96087842): pre-mRNA-processing factor 6 [K12855]
- ACET3X_002971 (96083293): pre-mRNA-processing factor 8 [K12856]
- ACET3X_007122 (96087444): Prp8 binding protein [K12857]
- ACET3X_008185 (96088507): ATP-dependent RNA helicase DDX23/PRP28 [K12858; EC 5.6.2.7]
- ACET3X_002633 (96082955): U5 snRNP protein, DIM1 family [K12859]
- ACET3X_009395 (96089717): U5 snRNP protein, DIM1 family [K12859]
- ACET3X_009766 (96090088): pre-mRNA-splicing factor CDC5/CEF1 [K12860]
- ACET3X_008976 (96089298): pre-mRNA-splicing factor SPF27 [K12861]
- ACET3X_009893 (96090215): pleiotropic regulator 1 [K12862]
- ACET3X_004863 (96085185): protein CWC15 [K12863]
- ACET3X_007147 (96087469): beta-catenin-like protein 1 [K12864]
- ACET3X_002790 (96083112): pre-mRNA-splicing factor SYF1 [K12867]
- ACET3X_009678 (96090000): pre-mRNA-splicing factor SYF2 [K12868]
- ACET3X_009992 (96090314): crooked neck [K12869]
- ACET3X_005199 (96085521): pre-mRNA-splicing factor ISY1 [K12870]
- ACET3X_004023 (96084345): coiled-coil domain-containing protein 12 [K12871]
- ACET3X_000185 (96080507): pre-mRNA-splicing factor RBM22/SLT11 [K12872]
- ACET3X_008296 (96088618): bud site selection protein 31 [K12873]
- ACET3X_000054 (96080376): intron-binding protein aquarius [K12874]
- ACET3X_002959 (96083281): RNA-binding protein 8A [K12876]
- ACET3X_009532 (96089854): protein mago nashi [K12877]
- ACET3X_000051 (96080373): THO complex subunit 1 [K12878]
- ACET3X_008456 (96088778): THO complex subunit 2 [K12879]
- ACET3X_009515 (96089837): THO complex subunit 3 [K12880]
- ACET3X_009889 (96090211): THO complex subunit 4 [K12881]
- ACET3X_008739 (96089061): nuclear cap-binding protein subunit 1 [K12882]
- ACET3X_003241 (96083563): nuclear cap-binding protein subunit 2 [K12883]
- ACET3X_003319 (96083641): ATP-dependent RNA helicase [K13025; EC 5.6.2.7]
- ACET3X_007538 (96087860): RNA-binding motif protein, X-linked 2 [K13107]
- ACET3X_000843 (96081165): smad nuclear-interacting protein 1 [K13108]
- ACET3X_008064 (96088386): THO complex subunit 5 [K13174]
- ACET3X_009680 (96090002): pre-mRNA-splicing factor CWC25 [K28450]
- ACET3X_008360 (96088682): pre-mRNA-splicing factor SPP2 [K28512]
- ACET3X_003327 (96083649): splicing factor YJU2 [K28527]

Name of this pathway: Spliceosome - Alternaria dauci
KEGG pathway adac03040
Class: Genetic Information Processing > Transcription

After transcription, eukaryotic mRNA precursors contain protein-coding exons and noncoding introns. In the following splicing, introns are excised and exons are joined by a macromolecular complex, the spliceosome. The standard spliceosome is made up of five small nuclear ribonucleoproteins (snRNPs), U1, U2, U4, U5, and U6 snRNPs, and several spliceosome-associated proteins (SAPs). Spliceosomes are not a simple stable complex, but a dynamic family of particles that assemble on the mRNA precursor and help fold it into a conformation that allows transesterification to proceed. Various spliceosome forms (e.g. A-, B- and C-complexes) have been identified.
